Organism: Microbacterium radiodurans. Proteins placed by automatic annotation (unreviewed entries).

Sub-pathway: CDP-diacylglycerol from sn-glycerol 3-phosphate
Step 3 of 3: phosphatidate cytidylyltransferase (EC 2.7.7.41). Genes: F6B42_07805 (A0A5J5IS68)
  a 1,2-diacyl-sn-glycero-3-phosphate + CTP + H(+) = a CDP-1,2-diacyl-sn-glycerol + diphosphate [RHEA:16229]

Pathway: CDP-diacylglycerol biosynthesis (phospholipid metabolism) in Microbacterium radiodurans.
